A6IH48
Organism: Rattus norvegicus (translated from human by orthology)
Evidence: text mining, prediction, high-throughput screens or automatic expansion of pathway diagrams; not curated as such by hand
Identifier: A6IH48

Text-mined or predicted regulation:
1. Transcription factors without a cited paper, each regulates transcription of A6IH48: A0A8I5ZMQ8, Egr1, Foxa1, Gata2, Mitf [PAZAR, DoRothEA confidence D]; A6IHU9 [ARACNe-GTEx, HOCOMOCO, PAZAR, DoRothEA confidence B]